Tetrahydrofolate biosynthesis in Methylorubrum salsuginis

Class: Cofactor biosynthesis. Proteins placed by automatic annotation (unreviewed entries).

Sub-pathway: 2-amino-4-hydroxy-6-hydroxymethyl-7,8-dihydropteridine diphosphate from 7,8-dihydroneopterin triphosphate
Step 3 of 4: dihydroneopterin aldolase (EC 4.1.2.25). Genes: SAMN04488125_10654 (A0A1I4DJA5)
  7,8-dihydroneopterin = 6-hydroxymethyl-7,8-dihydropterin + glycolaldehyde [RHEA:10540]

Sub-pathway: 7,8-dihydrofolate from 2-amino-4-hydroxy-6-hydroxymethyl-7,8-dihydropteridine diphosphate and 4-aminobenzoate
Step 1 of 2: dihydropteroate synthase (EC 2.5.1.15). Genes: SAMN04488125_10653 (A0A1I4DMX1)
  (7,8-dihydropterin-6-yl)methyl diphosphate + 4-aminobenzoate = 7,8-dihydropteroate + diphosphate [RHEA:19949]
Step 2 of 2: tetrahydrofolate synthase (EC 6.3.2.17). Genes: SAMN04488125_10867 (A0A1I4ELF3)
  (6S)-5,6,7,8-tetrahydrofolyl-(gamma-L-Glu)(n) + L-glutamate + ATP = (6S)-5,6,7,8-tetrahydrofolyl-(gamma-L-Glu)(n+1) + ADP + phosphate + H(+) [RHEA:10580]

Sub-pathway: 5,6,7,8-tetrahydrofolate from 7,8-dihydrofolate
Step 1 of 1: dihydrofolate reductase (EC 1.5.1.3). Genes: SAMN04488125_105203 (A0A1I4D708)
  (6S)-5,6,7,8-tetrahydrofolate + NADP(+) = 7,8-dihydrofolate + NADPH + H(+) [RHEA:15009]

Not placed at a step:
Other members. Genes: SAMN04488125_10655 (A0A1I4DLV8)
